Organism: Chenopodium quinoa

Inferred computationally, by protein orthology, from the curated rice pathway; names of forms and residue numbers follow that pathway's proteins.

Steps (the source gives no order):

Step 1. D-ononitol+galactinol->D-galactosylononitol+myo-inositol
Reaction: D-ononitol + galactinol -> D-galactosylononitol + myo-inositol
Compartment: cytosol
Where:
  galactinol = alpha-D-galactosyl-(1->3)-1D-myo-inositol

Step 2. D-pinitol+galactinol->galactopinitol A+myo-inositol
Reaction: D-pinitol + galactinol -> galactopinitol A + myo-inositol
Compartment: cytosol
Catalyst: galactosyltransferase family, hexosyltransferase activity (EC 2.4.1)
Where:
  galactosyltransferase family = any of LOC110722644, Homologues of galactosyltransferase (LOC_OS02G35870.1), Homologues of galactosyltransferase family protein (LOC_OS08G03670.1)
  Homologues of galactosyltransferase (LOC_OS02G35870.1) = any of LOC110714073, LOC110725303
  Homologues of galactosyltransferase family protein (LOC_OS08G03670.1) = any of LOC110728505, LOC110701277

Members (5): LOC110701277, LOC110714073, LOC110722644, LOC110725303, LOC110728505

Name of the pathway: Galactosylcyclitol biosynthesis
Plant Reactome R-CQI-1119341; GO: carbohydrate derivative biosynthetic process (GO:1901137)

Part of: Secondary metabolism